Photosynthesis > calvin cycle > ribulose-1,5-bisphosphat carboxylase/oxygenase (RuBisCo) activity > RuBisCo regulation
Arabidopsis thaliana, MapMan bin assignment (PLAZA 5.0)

Identifier: 1.2.1.3
Parent bin: Photosynthesis > calvin cycle > ribulose-1,5-bisphosphat carboxylase/oxygenase (RuBisCo) activity
Child terms with annotated genes: Photosynthesis > calvin cycle > ribulose-1,5-bisphosphat carboxylase/oxygenase (RuBisCo) activity > RuBisCo regulation > lysine N-methyltransferase (RbcMT) (1); Photosynthesis > calvin cycle > ribulose-1,5-bisphosphat carboxylase/oxygenase (RuBisCo) activity > RuBisCo regulation > ATP-dependent activase (RCA) (1); Photosynthesis > calvin cycle > ribulose-1,5-bisphosphat carboxylase/oxygenase (RuBisCo) activity > RuBisCo regulation > xylulose-1,5-bisphosphate phosphatase (CbbY) (1); Photosynthesis > calvin cycle > ribulose-1,5-bisphosphat carboxylase/oxygenase (RuBisCo) activity > RuBisCo regulation > carboxy-D-arabinitol-1-phosphatase (CA1PP) (1); Photosynthesis > calvin cycle > ribulose-1,5-bisphosphat carboxylase/oxygenase (RuBisCo) activity > RuBisCo regulation > rbcL-mRNA stability factor (MRL1) (1)

Photosynthesis > calvin cycle > ribulose-1,5-bisphosphat carboxylase/oxygenase (RuBisCo) activity > RuBisCo regulation > lysine N-methyltransferase (RbcMT) (1):
LSMT-L

Photosynthesis > calvin cycle > ribulose-1,5-bisphosphat carboxylase/oxygenase (RuBisCo) activity > RuBisCo regulation > ATP-dependent activase (RCA) (1):
- RCA (rubisco activase)

Photosynthesis > calvin cycle > ribulose-1,5-bisphosphat carboxylase/oxygenase (RuBisCo) activity > RuBisCo regulation > xylulose-1,5-bisphosphate phosphatase (CbbY) (1):
- AT3G48420 (Haloacid dehalogenase-like hydrolase (HAD) superfamily protein)

Photosynthesis > calvin cycle > ribulose-1,5-bisphosphat carboxylase/oxygenase (RuBisCo) activity > RuBisCo regulation > carboxy-D-arabinitol-1-phosphatase (CA1PP) (1):
- AT5G22620 (phosphoglycerate/bisphosphoglycerate mutase family protein)

Photosynthesis > calvin cycle > ribulose-1,5-bisphosphat carboxylase/oxygenase (RuBisCo) activity > RuBisCo regulation > rbcL-mRNA stability factor (MRL1) (1):
- MRL1 (Pentatricopeptide repeat (PPR) superfamily protein)
